FAD biosynthesis in Caenorhabditis elegans

Class: Cofactor biosynthesis. Proteins placed by automatic annotation (unreviewed entries).

Sub-pathway: FAD from FMN
Step 1 of 1: FAD synthase (EC 2.7.7.2). Genes: flad-1 (CELE_R53.1, I2HAD4)
  FMN + ATP + H(+) = FAD + diphosphate [RHEA:17237]
